KDO(2)-lipid A biosynthesis in Solidesulfovibrio carbinolicus

Class: Glycolipid biosynthesis. Proteins placed by automatic annotation (unreviewed entries).

Other members. Genes: acpP (C3Y92_02700, A0A4P6HI70)
